Purine biosynthesis in Photorhabdus laumondii sub laumondii TTO1

Genome GCF_000196155.1 (Gammaproteobacteria); 16 of 20 orthologous groups present.

- PurF, Glutamine phosphoribosylpyrophosphate amidotransferase (COG0034; EC 2.4.2.14): PLU_RS15760 (WP_011147375.1, 505 aa)
  5-phospho-beta-D-ribosylamine + L-glutamate + diphosphate = 5-phospho-alpha-D-ribose 1-diphosphate + L-glutamine + H2O
- PurD, Phosphoribosylamine-glycine ligase (COG0151; EC 6.3.4.13): PLU_RS02415 (WP_011144879.1, 427 aa), PLU_RS10975 (WP_011146450.1, 420 aa)
  5-phospho-beta-D-ribosylamine + glycine + ATP = N(1)-(5-phospho-beta-D-ribosyl)glycinamide + ADP + phosphate + H(+)
- PurN, Folate-dependent phosphoribosylglycinamide formyltransferase (COG0299; EC 2.1.2.2): PLU_RS13695 (WP_011146981.1, 212 aa)
  N(1)-(5-phospho-beta-D-ribosyl)glycinamide + (6R)-10-formyltetrahydrofolate = N(2)-formyl-N(1)-(5-phospho-beta-D-ribosyl)glycinamide + (6S)-5,6,7,8-tetrahydrofolate + H(+)
- PurU, Formyltetrahydrofolate hydrolase (COG0788; EC 3.5.1.10): PLU_RS12420 (WP_011146727.1, 282 aa)
  (6R)-10-formyltetrahydrofolate + H2O = (6S)-5,6,7,8-tetrahydrofolate + formate + H(+)
- PurL1, Phosphoribosylformylglycinamidine (FGAM) synthase, synthetase domain (COG0046; EC 6.3.5.3): PLU_RS16495 (WP_041381011.1, 1295 aa)
  N(2)-formyl-N(1)-(5-phospho-beta-D-ribosyl)glycinamide + L-glutamine + ATP + H2O = 2-formamido-N(1)-(5-O-phospho-beta-D-ribosyl)acetamidine + L-glutamate + ADP + phosphate + H(+)
- PurL2, Phosphoribosylformylglycinamidine (FGAM) synthase, glutamine amidotransferase domain (COG0047; EC 6.3.5.3): PLU_RS16495 (WP_041381011.1, 1295 aa)
  N(2)-formyl-N(1)-(5-phospho-beta-D-ribosyl)glycinamide + L-glutamine + ATP + H2O = 2-formamido-N(1)-(5-O-phospho-beta-D-ribosyl)acetamidine + L-glutamate + ADP + phosphate + H(+)
- PurM, Phosphoribosylaminoimidazole (AIR) synthetase (COG0150; EC 6.3.3.1): PLU_RS13690 (WP_011146980.1, 346 aa)
  2-formamido-N(1)-(5-O-phospho-beta-D-ribosyl)acetamidine + ATP = 5-amino-1-(5-phospho-beta-D-ribosyl)imidazole + ADP + phosphate + H(+)
- PurK, Phosphoribosylaminoimidazole carboxylase (NCAIR synthetase) (COG0026; EC 6.3.4.18): PLU_RS18910 (WP_011147949.1, 365 aa)
  5-amino-1-(5-phospho-beta-D-ribosyl)imidazole + hydrogencarbonate + ATP = 5-carboxyamino-1-(5-phospho-D-ribosyl)imidazole + ADP + phosphate + 2 H(+)
- PurE, Phosphoribosylcarboxyaminoimidazole (NCAIR) mutase (COG0041; EC 5.4.99.18): PLU_RS18905 (WP_011147948.1, 176 aa)
  5-carboxyamino-1-(5-phospho-D-ribosyl)imidazole + H(+) = 5-amino-1-(5-phospho-D-ribosyl)imidazole-4-carboxylate
- PurC, Phosphoribosylaminoimidazole-succinocarboxamide (SAICAR) synthase (COG0152; EC 6.3.2.6): PLU_RS13605 (WP_011146964.1, 237 aa)
  5-amino-1-(5-phospho-D-ribosyl)imidazole-4-carboxylate + L-aspartate + ATP = (2S)-2-[5-amino-1-(5-phospho-beta-D-ribosyl)imidazole-4-carboxamido]succinate + ADP + phosphate + 2 H(+)
- PurB, Adenylosuccinate lyase (COG0015; EC 4.3.2.2): PLU_RS13920 (WP_011147026.1, 456 aa)
  (1) N(6)-(1,2-dicarboxyethyl)-AMP = fumarate + AMP. (2) (2S)-2-[5-amino-1-(5-phospho-beta-D-ribosyl)imidazole-4-carboxamido]succinate = 5-amino-1-(5-phospho-beta-D-ribosyl)imidazole-4-carboxamide + fumarate
- PurH, Phosphoribosylaminoimidazolecarboxamide formyltransferase (AICAR transformylase) (COG0138; EC 2.1.2.3): PLU_RS02420 (WP_011144880.1, 529 aa)
  (6R)-10-formyltetrahydrofolate + 5-amino-1-(5-phospho-beta-D-ribosyl)imidazole-4-carboxamide = 5-formamido-1-(5-phospho-D-ribosyl)imidazole-4-carboxamide + (6S)-5,6,7,8-tetrahydrofolate
- PurA, Adenylosuccinate synthase (COG0104; EC 6.3.4.4): PLU_RS03955 (WP_011145168.1, 419 aa), PLU_RS22605 (WP_011148650.1, 432 aa)
  IMP + L-aspartate + GTP = N(6)-(1,2-dicarboxyethyl)-AMP + GDP + phosphate + 2 H(+)
- GuaB, IMP dehydrogenase/GMP reductase (COG0516; EC 1.1.1.205): PLU_RS13450 (WP_011146934.1, 488 aa)
  IMP + NAD(+) + H2O = XMP + NADH + H(+)
- GuaA1, GMP synthase, glutamine amidotransferase domain (COG0518; EC 6.3.5.2): PLU_RS13445 (WP_011146933.1, 525 aa)
  XMP + L-glutamine + ATP + H2O = GMP + L-glutamate + AMP + diphosphate + 2 H(+)
- GuaA2, GMP synthase, PP-ATPase domain/subunit (COG0519; EC 6.3.5.2): PLU_RS13445 (WP_011146933.1, 525 aa)
  XMP + L-glutamine + ATP + H2O = GMP + L-glutamate + AMP + diphosphate + 2 H(+)
Not found in this genome: PurT (COG0027), PurS (COG1828), PurP (COG1759), PurO (COG3363)
